Organism: Podarcis muralis. Proteins placed by automatic annotation (unreviewed entries).

Sub-pathway: UMP from uridine
Step 1 of 1: uridine/cytidine kinase (EC 2.7.1.48). Genes: UCKL1 (A0A670I3F8), ENSPMRG00000004927.1 (A0A670I6M3), UCK1 (A0A670KKB6)
  uridine + ATP = UMP + ADP + H(+) [RHEA:16825]
  cytidine + ATP = CMP + ADP + H(+) [RHEA:24674]
Step 1 of 1: uridine/cytidine kinase (EC 2.7.1.48). Genes: UCKL1 (A0A670I3E1), ENSPMRG00000004927.1 (A0A670I6L8), UCK2 (A0A670IGF3)
  cytidine + ATP = CMP + ADP + H(+) [RHEA:24674]
  uridine + ATP = UMP + ADP + H(+) [RHEA:16825]

Sub-pathway: uracil from uridine (phosphorylase route)
Step 1 of 1: uridine phosphorylase (EC 2.4.2.3); pyrimidine-nucleoside phosphorylase (EC 2.4.2.2). Genes: UPP1 (A0A670JPX5)
  uridine + phosphate = alpha-D-ribose 1-phosphate + uracil [RHEA:24388]
Step 1 of 1: uridine phosphorylase (EC 2.4.2.3); pyrimidine-nucleoside phosphorylase (EC 2.4.2.2). Genes: UPP2 (A0A670IMV1)
  uridine + phosphate = alpha-D-ribose 1-phosphate + uracil [RHEA:24388]
  2'-deoxyuridine + phosphate = 2-deoxy-alpha-D-ribose 1-phosphate + uracil [RHEA:22824]

Pathway: UMP biosynthesis via salvage pathway (pyrimidine metabolism) in Podarcis muralis.
